Dekkera_bruxellensis (Yeast-Species-GEMs, originalModels): Glycerophospholipid metabolism (part 1 of 5)
Organism: Brettanomyces bruxellensis
542 reactions and 36 genes.

1. ethanolamine kinase, EC 2.7.1.32, 2.7.1.82
   ATP + ethanolamine -> ADP + H+ + O-phosphoethanolamine  (cytoplasm)
   Genes: CKI1 [Dekkera_bruxellensis@Seq_453] or A0A3F2Y8R8_DEKBR

2. phosphoethanolamine cytidyltransferase, EC 2.7.7.14
   CTP + H+ + O-phosphoethanolamine -> CDP-ethanolamine + diphosphate  (cytoplasm)
   Genes: ECT1 [A0A3F2Y130_DEKBR]

3. glycerol-3-phosphate dehydrogenase (NAD), EC 1.1.1.8
   dihydroxyacetone phosphate + H+ + NADH -> glycerol 3-phosphate + NAD  (cytoplasm)
   Genes: GPD1 [YDL022W] or GPD2 [A0A3F2Y141_DEKBR]

4. glycerophosphodiester phosphodiesterase (glycerophosphocholine), EC 3.1.4.46
   H2O + sn-glycero-3-phosphocholine -> choline + glycerol 3-phosphate + H+  (cytoplasm)
   Genes: GDE1 [A0A3F2YA32_DEKBR]

5. choline kinase, EC 2.7.1.32
   ATP + choline -> ADP + choline phosphate + H+  (cytoplasm)
   Genes: CKI1 [Dekkera_bruxellensis@Seq_453]

6. choline phosphate cytididyltransferase, EC 2.7.7.15
   choline phosphate + CTP + H+ -> CDP-choline + diphosphate  (cytoplasm)
   Genes: PCT1 [Dekkera_bruxellensis@Seq_2595]

7. glycerol-3-phosphate acyltransferase (16:0), ER membrane, EC 2.3.1.15, 2.3.1.42
   palmitoyl-CoA + glycerol 3-phosphate -> CoA + 1-acyl-sn-glycerol 3-phosphate (16:0)  (endoplasmic reticulum membrane)
   Genes: SCT1 [A0A3F2XYC1_DEKBR] or GPT2 [YKR067W]

8. 1-acyl-sn-glycerol-3-phosphate acyltransferase (1-16:0, 2-16:1), ER membrane, EC 2.3.1.23, 2.3.1.51
   palmitoleoyl-CoA(4-) + 1-acyl-sn-glycerol 3-phosphate (16:0) -> CoA + phosphatidate (1-16:0, 2-16:1)  (endoplasmic reticulum membrane)
   Genes: ALE1 [A0A3F2Y3G0_DEKBR]

9. PA phosphatase (1-16:0, 2-16:1), ER membrane, EC 3.1.3.4
   H2O + phosphatidate (1-16:0, 2-16:1) -> phosphate + diglyceride (1-16:0, 2-16:1)  (endoplasmic reticulum membrane)
   Genes: PAH1 [A0A3F2Y8J8_DEKBR]

10. DAG kinase (1-16:0, 2-16:1), ER membrane, EC 2.7.1.174
   diglyceride (1-16:0, 2-16:1) + CTP -> H+ + phosphatidate (1-16:0, 2-16:1) + CDP  (endoplasmic reticulum membrane)
   Genes: DGK1 [A0A3F2Y3Q0_DEKBR]

11. ethanolaminephosphotransferase (1-16:0, 2-16:1), ER membrane, EC 2.7.8.1, 2.7.8.2
   diglyceride (1-16:0, 2-16:1) + CDP-ethanolamine -> H+ + CMP + phosphatidylethanolamine (1-16:0, 2-16:1)  (endoplasmic reticulum membrane)
   Genes: EPT1 [YHR123W]

12. PE methyltransferase (1-16:0, 2-16:1), ER membrane, EC 2.1.1.17, 2.1.1.71
   phosphatidylethanolamine (1-16:0, 2-16:1) + S-adenosyl-L-methionine -> H+ + S-adenosyl-L-homocysteine + phosphatidyl-N-methylethanolamine (1-16:0, 2-16:1)  (endoplasmic reticulum membrane)
   Genes: OPI3 [A0A3F2Y760_DEKBR]

13. phosphatidyl-N-methylethanolamine methyltransferase (1-16:0, 2-16:1), ER membrane, EC 2.1.1.17, 2.1.1.71
   S-adenosyl-L-methionine + phosphatidyl-N-methylethanolamine (1-16:0, 2-16:1) -> H+ + S-adenosyl-L-homocysteine + phosphatidyl-N,N-dimethylethanolamine (1-16:0, 2-16:1)  (endoplasmic reticulum membrane)
   Genes: OPI3 [A0A3F2Y760_DEKBR]

14. phosphatidyl-N,N-dimethylethanolamine methyltransferase (1-16:0, 2-16:1), ER membrane, EC 2.1.1.17, 2.1.1.71
   S-adenosyl-L-methionine + phosphatidyl-N,N-dimethylethanolamine (1-16:0, 2-16:1) -> H+ + S-adenosyl-L-homocysteine + phosphatidylcholine (1-16:0, 2-16:1)  (endoplasmic reticulum membrane)
   Genes: OPI3 [A0A3F2Y760_DEKBR]

15. PC phospholipase B (1-16:0, 2-16:1), ER membrane, EC 3.1.1.5
   H2O + phosphatidylcholine (1-16:0, 2-16:1) -> H+ + palmitoleate + 1-acylglycerophosphocholine (16:0)  (endoplasmic reticulum membrane)
   Genes: NTE1 [A0A3F2Y451_DEKBR]

16. LPC phospholipase B (16:0), ER membrane, EC 3.1.1.5
   H2O + 1-acylglycerophosphocholine (16:0) -> H+ + palmitate + sn-glycero-3-phosphocholine  (endoplasmic reticulum membrane)
   Genes: NTE1 [A0A3F2Y451_DEKBR]

17. cholinephosphotransferase (1-16:0, 2-16:1), ER membrane, EC 2.7.8.1, 2.7.8.2
   diglyceride (1-16:0, 2-16:1) + CDP-choline -> H+ + CMP + phosphatidylcholine (1-16:0, 2-16:1)  (endoplasmic reticulum membrane)
   Genes: EPT1 [YHR123W] or CPT1 [A0A3F2Y2V4_DEKBR]

18. 1-acyl-sn-glycerol-3-phosphate acyltransferase (1-16:0, 2-18:1), ER membrane, EC 2.3.1.23, 2.3.1.51
   oleoyl-CoA + 1-acyl-sn-glycerol 3-phosphate (16:0) -> CoA + phosphatidate (1-16:0, 2-18:1)  (endoplasmic reticulum membrane)
   Genes: SLC1 [A0A3F2Y2U2_DEKBR] or ALE1 [A0A3F2Y3G0_DEKBR]

19. PA phosphatase (1-16:0, 2-18:1), ER membrane, EC 3.1.3.4
   H2O + phosphatidate (1-16:0, 2-18:1) -> phosphate + diglyceride (1-16:0, 2-18:1)  (endoplasmic reticulum membrane)
   Genes: PAH1 [A0A3F2Y8J8_DEKBR]

20. DAG kinase (1-16:0, 2-18:1), ER membrane, EC 2.7.1.174
   diglyceride (1-16:0, 2-18:1) + CTP -> H+ + phosphatidate (1-16:0, 2-18:1) + CDP  (endoplasmic reticulum membrane)
   Genes: DGK1 [A0A3F2Y3Q0_DEKBR]

21. ethanolaminephosphotransferase (1-16:0, 2-18:1), ER membrane, EC 2.7.8.1, 2.7.8.2
   diglyceride (1-16:0, 2-18:1) + CDP-ethanolamine -> H+ + CMP + phosphatidylethanolamine (1-16:0, 2-18:1)  (endoplasmic reticulum membrane)
   Genes: EPT1 [YHR123W]

22. PE methyltransferase (1-16:0, 2-18:1), ER membrane, EC 2.1.1.17, 2.1.1.71
   S-adenosyl-L-methionine + phosphatidylethanolamine (1-16:0, 2-18:1) -> H+ + S-adenosyl-L-homocysteine + phosphatidyl-N-methylethanolamine (1-16:0, 2-18:1)  (endoplasmic reticulum membrane)
   Genes: OPI3 [A0A3F2Y760_DEKBR]

23. phosphatidyl-N-methylethanolamine methyltransferase (1-16:0, 2-18:1), ER membrane, EC 2.1.1.17, 2.1.1.71
   S-adenosyl-L-methionine + phosphatidyl-N-methylethanolamine (1-16:0, 2-18:1) -> H+ + S-adenosyl-L-homocysteine + phosphatidyl-N,N-dimethylethanolamine (1-16:0, 2-18:1)  (endoplasmic reticulum membrane)
   Genes: OPI3 [A0A3F2Y760_DEKBR]

24. phosphatidyl-N,N-dimethylethanolamine methyltransferase (1-16:0, 2-18:1), ER membrane, EC 2.1.1.17, 2.1.1.71
   S-adenosyl-L-methionine + phosphatidyl-N,N-dimethylethanolamine (1-16:0, 2-18:1) -> H+ + S-adenosyl-L-homocysteine + phosphatidylcholine (1-16:0, 2-18:1)  (endoplasmic reticulum membrane)
   Genes: OPI3 [A0A3F2Y760_DEKBR]

25. PC phospholipase B (1-16:0, 2-18:1), ER membrane, EC 3.1.1.5
   H2O + phosphatidylcholine (1-16:0, 2-18:1) -> H+ + oleate + 1-acylglycerophosphocholine (16:0)  (endoplasmic reticulum membrane)
   Genes: NTE1 [A0A3F2Y451_DEKBR]

26. cholinephosphotransferase (1-16:0, 2-18:1), ER membrane, EC 2.7.8.1, 2.7.8.2
   diglyceride (1-16:0, 2-18:1) + CDP-choline -> H+ + CMP + phosphatidylcholine (1-16:0, 2-18:1)  (endoplasmic reticulum membrane)
   Genes: EPT1 [YHR123W] or CPT1 [A0A3F2Y2V4_DEKBR]

27. glycerol-3-phosphate acyltransferase (16:1), ER membrane, EC 2.3.1.15, 2.3.1.42
   palmitoleoyl-CoA(4-) + glycerol 3-phosphate -> CoA + 1-acyl-sn-glycerol 3-phosphate (16:1)  (endoplasmic reticulum membrane)
   Genes: SCT1 [A0A3F2XYC1_DEKBR] or GPT2 [YKR067W]

28. 1-acyl-sn-glycerol-3-phosphate acyltransferase (1-16:1, 2-16:1), ER membrane, EC 2.3.1.23, 2.3.1.51
   palmitoleoyl-CoA(4-) + 1-acyl-sn-glycerol 3-phosphate (16:1) -> CoA + phosphatidate (1-16:1, 2-16:1)  (endoplasmic reticulum membrane)
   Genes: ALE1 [A0A3F2Y3G0_DEKBR]

29. PA phosphatase (1-16:1, 2-16:1), ER membrane, EC 3.1.3.4
   H2O + phosphatidate (1-16:1, 2-16:1) -> phosphate + diglyceride (1-16:1, 2-16:1)  (endoplasmic reticulum membrane)
   Genes: PAH1 [A0A3F2Y8J8_DEKBR]

30. DAG kinase (1-16:1, 2-16:1), ER membrane, EC 2.7.1.174
   diglyceride (1-16:1, 2-16:1) + CTP -> H+ + phosphatidate (1-16:1, 2-16:1) + CDP  (endoplasmic reticulum membrane)
   Genes: DGK1 [A0A3F2Y3Q0_DEKBR]

31. ethanolaminephosphotransferase (1-16:1, 2-16:1), ER membrane, EC 2.7.8.1, 2.7.8.2
   diglyceride (1-16:1, 2-16:1) + CDP-ethanolamine -> H+ + CMP + phosphatidylethanolamine (1-16:1, 2-16:1)  (endoplasmic reticulum membrane)
   Genes: EPT1 [YHR123W]

32. PE methyltransferase (1-16:1, 2-16:1), ER membrane, EC 2.1.1.17, 2.1.1.71
   S-adenosyl-L-methionine + phosphatidylethanolamine (1-16:1, 2-16:1) -> H+ + S-adenosyl-L-homocysteine + phosphatidyl-N-methylethanolamine (1-16:1, 2-16:1)  (endoplasmic reticulum membrane)
   Genes: OPI3 [A0A3F2Y760_DEKBR]

33. phosphatidyl-N-methylethanolamine methyltransferase (1-16:1, 2-16:1), ER membrane, EC 2.1.1.17, 2.1.1.71
   S-adenosyl-L-methionine + phosphatidyl-N-methylethanolamine (1-16:1, 2-16:1) -> H+ + S-adenosyl-L-homocysteine + phosphatidyl-N,N-dimethylethanolamine (1-16:1, 2-16:1)  (endoplasmic reticulum membrane)
   Genes: OPI3 [A0A3F2Y760_DEKBR]

34. phosphatidyl-N,N-dimethylethanolamine methyltransferase (1-16:1, 2-16:1), ER membrane, EC 2.1.1.17, 2.1.1.71
   S-adenosyl-L-methionine + phosphatidyl-N,N-dimethylethanolamine (1-16:1, 2-16:1) -> H+ + S-adenosyl-L-homocysteine + phosphatidylcholine (1-16:1, 2-16:1)  (endoplasmic reticulum membrane)
   Genes: OPI3 [A0A3F2Y760_DEKBR]

35. PC phospholipase B (1-16:1, 2-16:1), ER membrane, EC 3.1.1.5
   H2O + phosphatidylcholine (1-16:1, 2-16:1) -> H+ + palmitoleate + 1-acylglycerophosphocholine (16:1)  (endoplasmic reticulum membrane)
   Genes: NTE1 [A0A3F2Y451_DEKBR]

36. LPC phospholipase B (16:1), ER membrane, EC 3.1.1.5
   H2O + 1-acylglycerophosphocholine (16:1) -> H+ + palmitoleate + sn-glycero-3-phosphocholine  (endoplasmic reticulum membrane)
   Genes: NTE1 [A0A3F2Y451_DEKBR]

37. cholinephosphotransferase (1-16:1, 2-16:1), ER membrane, EC 2.7.8.1, 2.7.8.2
   diglyceride (1-16:1, 2-16:1) + CDP-choline -> H+ + CMP + phosphatidylcholine (1-16:1, 2-16:1)  (endoplasmic reticulum membrane)
   Genes: EPT1 [YHR123W] or CPT1 [A0A3F2Y2V4_DEKBR]

38. 1-acyl-sn-glycerol-3-phosphate acyltransferase (1-16:1, 2-18:1), ER membrane, EC 2.3.1.23, 2.3.1.51
   oleoyl-CoA + 1-acyl-sn-glycerol 3-phosphate (16:1) -> CoA + phosphatidate (1-16:1, 2-18:1)  (endoplasmic reticulum membrane)
   Genes: SLC1 [A0A3F2Y2U2_DEKBR] or ALE1 [A0A3F2Y3G0_DEKBR]

39. PA phosphatase (1-16:1, 2-18:1), ER membrane, EC 3.1.3.4
   H2O + phosphatidate (1-16:1, 2-18:1) -> phosphate + diglyceride (1-16:1, 2-18:1)  (endoplasmic reticulum membrane)
   Genes: PAH1 [A0A3F2Y8J8_DEKBR]

40. DAG kinase (1-16:1, 2-18:1), ER membrane, EC 2.7.1.174
   diglyceride (1-16:1, 2-18:1) + CTP -> H+ + phosphatidate (1-16:1, 2-18:1) + CDP  (endoplasmic reticulum membrane)
   Genes: DGK1 [A0A3F2Y3Q0_DEKBR]

41. ethanolaminephosphotransferase (1-16:1, 2-18:1), ER membrane, EC 2.7.8.1, 2.7.8.2
   diglyceride (1-16:1, 2-18:1) + CDP-ethanolamine -> H+ + CMP + phosphatidylethanolamine (1-16:1, 2-18:1)  (endoplasmic reticulum membrane)
   Genes: EPT1 [YHR123W]

42. PE methyltransferase (1-16:1, 2-18:1), ER membrane, EC 2.1.1.17, 2.1.1.71
   S-adenosyl-L-methionine + phosphatidylethanolamine (1-16:1, 2-18:1) -> H+ + S-adenosyl-L-homocysteine + phosphatidyl-N-methylethanolamine (1-16:1, 2-18:1)  (endoplasmic reticulum membrane)
   Genes: OPI3 [A0A3F2Y760_DEKBR]

43. phosphatidyl-N-methylethanolamine methyltransferase (1-16:1, 2-18:1), ER membrane, EC 2.1.1.17, 2.1.1.71
   S-adenosyl-L-methionine + phosphatidyl-N-methylethanolamine (1-16:1, 2-18:1) -> H+ + S-adenosyl-L-homocysteine + phosphatidyl-N,N-dimethylethanolamine (1-16:1, 2-18:1)  (endoplasmic reticulum membrane)
   Genes: OPI3 [A0A3F2Y760_DEKBR]

44. phosphatidyl-N,N-dimethylethanolamine methyltransferase (1-16:1, 2-18:1), ER membrane, EC 2.1.1.17, 2.1.1.71
   S-adenosyl-L-methionine + phosphatidyl-N,N-dimethylethanolamine (1-16:1, 2-18:1) -> H+ + S-adenosyl-L-homocysteine + phosphatidylcholine (1-16:1, 2-18:1)  (endoplasmic reticulum membrane)
   Genes: OPI3 [A0A3F2Y760_DEKBR]

45. PC phospholipase B (1-16:1, 2-18:1), ER membrane, EC 3.1.1.5
   H2O + phosphatidylcholine (1-16:1, 2-18:1) -> H+ + oleate + 1-acylglycerophosphocholine (16:1)  (endoplasmic reticulum membrane)
   Genes: NTE1 [A0A3F2Y451_DEKBR]

46. cholinephosphotransferase (1-16:1, 2-18:1), ER membrane, EC 2.7.8.1, 2.7.8.2
   diglyceride (1-16:1, 2-18:1) + CDP-choline -> H+ + CMP + phosphatidylcholine (1-16:1, 2-18:1)  (endoplasmic reticulum membrane)
   Genes: EPT1 [YHR123W] or CPT1 [A0A3F2Y2V4_DEKBR]

47. glycerol-3-phosphate acyltransferase (18:0), ER membrane, EC 2.3.1.15, 2.3.1.42
   stearoyl-CoA + glycerol 3-phosphate -> CoA + 1-acyl-sn-glycerol 3-phosphate (18:0)  (endoplasmic reticulum membrane)
   Genes: GPT2 [YKR067W]

48. 1-acyl-sn-glycerol-3-phosphate acyltransferase (1-18:0, 2-16:1), ER membrane, EC 2.3.1.23, 2.3.1.51
   palmitoleoyl-CoA(4-) + 1-acyl-sn-glycerol 3-phosphate (18:0) -> CoA + phosphatidate (1-18:0, 2-16:1)  (endoplasmic reticulum membrane)
   Genes: ALE1 [A0A3F2Y3G0_DEKBR]

49. PA phosphatase (1-18:0, 2-16:1), ER membrane, EC 3.1.3.4
   H2O + phosphatidate (1-18:0, 2-16:1) -> phosphate + diglyceride (1-18:0, 2-16:1)  (endoplasmic reticulum membrane)
   Genes: PAH1 [A0A3F2Y8J8_DEKBR]

50. DAG kinase (1-18:0, 2-16:1), ER membrane, EC 2.7.1.174
   diglyceride (1-18:0, 2-16:1) + CTP -> H+ + phosphatidate (1-18:0, 2-16:1) + CDP  (endoplasmic reticulum membrane)
   Genes: DGK1 [A0A3F2Y3Q0_DEKBR]

51. ethanolaminephosphotransferase (1-18:0, 2-16:1), ER membrane, EC 2.7.8.1, 2.7.8.2
   diglyceride (1-18:0, 2-16:1) + CDP-ethanolamine -> H+ + CMP + phosphatidylethanolamine (1-18:0, 2-16:1)  (endoplasmic reticulum membrane)
   Genes: EPT1 [YHR123W]

52. PE methyltransferase (1-18:0, 2-16:1), ER membrane, EC 2.1.1.17, 2.1.1.71
   S-adenosyl-L-methionine + phosphatidylethanolamine (1-18:0, 2-16:1) -> H+ + S-adenosyl-L-homocysteine + phosphatidyl-N-methylethanolamine (1-18:0, 2-16:1)  (endoplasmic reticulum membrane)
   Genes: OPI3 [A0A3F2Y760_DEKBR]

53. phosphatidyl-N-methylethanolamine methyltransferase (1-18:0, 2-16:1), ER membrane, EC 2.1.1.17, 2.1.1.71
   S-adenosyl-L-methionine + phosphatidyl-N-methylethanolamine (1-18:0, 2-16:1) -> H+ + S-adenosyl-L-homocysteine + phosphatidyl-N,N-dimethylethanolamine (1-18:0, 2-16:1)  (endoplasmic reticulum membrane)
   Genes: OPI3 [A0A3F2Y760_DEKBR]

54. phosphatidyl-N,N-dimethylethanolamine methyltransferase (1-18:0, 2-16:1), ER membrane, EC 2.1.1.17, 2.1.1.71
   S-adenosyl-L-methionine + phosphatidyl-N,N-dimethylethanolamine (1-18:0, 2-16:1) -> H+ + S-adenosyl-L-homocysteine + phosphatidylcholine (1-18:0, 2-16:1)  (endoplasmic reticulum membrane)
   Genes: OPI3 [A0A3F2Y760_DEKBR]

55. PC phospholipase B (1-18:0, 2-16:1), ER membrane, EC 3.1.1.5
   H2O + phosphatidylcholine (1-18:0, 2-16:1) -> H+ + palmitoleate + 1-acylglycerophosphocholine (18:0)  (endoplasmic reticulum membrane)
   Genes: NTE1 [A0A3F2Y451_DEKBR]

56. LPC phospholipase B (18:0), ER membrane, EC 3.1.1.5
   H2O + 1-acylglycerophosphocholine (18:0) -> H+ + stearate + sn-glycero-3-phosphocholine  (endoplasmic reticulum membrane)
   Genes: NTE1 [A0A3F2Y451_DEKBR]

57. cholinephosphotransferase (1-18:0, 2-16:1), ER membrane, EC 2.7.8.1, 2.7.8.2
   diglyceride (1-18:0, 2-16:1) + CDP-choline -> H+ + CMP + phosphatidylcholine (1-18:0, 2-16:1)  (endoplasmic reticulum membrane)
   Genes: EPT1 [YHR123W] or CPT1 [A0A3F2Y2V4_DEKBR]

58. 1-acyl-sn-glycerol-3-phosphate acyltransferase (1-18:0, 2-18:1), ER membrane, EC 2.3.1.23, 2.3.1.51
   oleoyl-CoA + 1-acyl-sn-glycerol 3-phosphate (18:0) -> CoA + phosphatidate (1-18:0, 2-18:1)  (endoplasmic reticulum membrane)
   Genes: SLC1 [A0A3F2Y2U2_DEKBR] or ALE1 [A0A3F2Y3G0_DEKBR]

59. PA phosphatase (1-18:0, 2-18:1), ER membrane, EC 3.1.3.4
   H2O + phosphatidate (1-18:0, 2-18:1) -> phosphate + diglyceride (1-18:0, 2-18:1)  (endoplasmic reticulum membrane)
   Genes: PAH1 [A0A3F2Y8J8_DEKBR]

60. DAG kinase (1-18:0, 2-18:1), ER membrane, EC 2.7.1.174
   diglyceride (1-18:0, 2-18:1) + CTP -> H+ + phosphatidate (1-18:0, 2-18:1) + CDP  (endoplasmic reticulum membrane)
   Genes: DGK1 [A0A3F2Y3Q0_DEKBR]

61. ethanolaminephosphotransferase (1-18:0, 2-18:1), ER membrane, EC 2.7.8.1, 2.7.8.2
   diglyceride (1-18:0, 2-18:1) + CDP-ethanolamine -> H+ + CMP + phosphatidylethanolamine (1-18:0, 2-18:1)  (endoplasmic reticulum membrane)
   Genes: EPT1 [YHR123W]

62. PE methyltransferase (1-18:0, 2-18:1), ER membrane, EC 2.1.1.17, 2.1.1.71
   S-adenosyl-L-methionine + phosphatidylethanolamine (1-18:0, 2-18:1) -> H+ + S-adenosyl-L-homocysteine + phosphatidyl-N-methylethanolamine (1-18:0, 2-18:1)  (endoplasmic reticulum membrane)
   Genes: OPI3 [A0A3F2Y760_DEKBR]

63. phosphatidyl-N-methylethanolamine methyltransferase (1-18:0, 2-18:1), ER membrane, EC 2.1.1.17, 2.1.1.71
   S-adenosyl-L-methionine + phosphatidyl-N-methylethanolamine (1-18:0, 2-18:1) -> H+ + S-adenosyl-L-homocysteine + phosphatidyl-N,N-dimethylethanolamine (1-18:0, 2-18:1)  (endoplasmic reticulum membrane)
   Genes: OPI3 [A0A3F2Y760_DEKBR]

64. phosphatidyl-N,N-dimethylethanolamine methyltransferase (1-18:0, 2-18:1), ER membrane, EC 2.1.1.17, 2.1.1.71
   S-adenosyl-L-methionine + phosphatidyl-N,N-dimethylethanolamine (1-18:0, 2-18:1) -> H+ + S-adenosyl-L-homocysteine + phosphatidylcholine (1-18:0, 2-18:1)  (endoplasmic reticulum membrane)
   Genes: OPI3 [A0A3F2Y760_DEKBR]

65. PC phospholipase B (1-18:0, 2-18:1), ER membrane, EC 3.1.1.5
   H2O + phosphatidylcholine (1-18:0, 2-18:1) -> H+ + oleate + 1-acylglycerophosphocholine (18:0)  (endoplasmic reticulum membrane)
   Genes: NTE1 [A0A3F2Y451_DEKBR]

66. cholinephosphotransferase (1-18:0, 2-18:1), ER membrane, EC 2.7.8.1, 2.7.8.2
   diglyceride (1-18:0, 2-18:1) + CDP-choline -> H+ + CMP + phosphatidylcholine (1-18:0, 2-18:1)  (endoplasmic reticulum membrane)
   Genes: EPT1 [YHR123W] or CPT1 [A0A3F2Y2V4_DEKBR]

67. glycerol-3-phosphate acyltransferase (18:1), ER membrane, EC 2.3.1.15, 2.3.1.42
   oleoyl-CoA + glycerol 3-phosphate -> CoA + 1-acyl-sn-glycerol 3-phosphate (18:1)  (endoplasmic reticulum membrane)
   Genes: GPT2 [YKR067W]

68. 1-acyl-sn-glycerol-3-phosphate acyltransferase (1-18:1, 2-16:1), ER membrane, EC 2.3.1.23, 2.3.1.51
   palmitoleoyl-CoA(4-) + 1-acyl-sn-glycerol 3-phosphate (18:1) -> CoA + phosphatidate (1-18:1, 2-16:1)  (endoplasmic reticulum membrane)
   Genes: ALE1 [A0A3F2Y3G0_DEKBR]

69. PA phosphatase (1-18:1, 2-16:1), ER membrane, EC 3.1.3.4
   H2O + phosphatidate (1-18:1, 2-16:1) -> phosphate + diglyceride (1-18:1, 2-16:1)  (endoplasmic reticulum membrane)
   Genes: PAH1 [A0A3F2Y8J8_DEKBR]

70. DAG kinase (1-18:1, 2-16:1), ER membrane, EC 2.7.1.174
   diglyceride (1-18:1, 2-16:1) + CTP -> H+ + phosphatidate (1-18:1, 2-16:1) + CDP  (endoplasmic reticulum membrane)
   Genes: DGK1 [A0A3F2Y3Q0_DEKBR]

71. ethanolaminephosphotransferase (1-18:1, 2-16:1), ER membrane, EC 2.7.8.1, 2.7.8.2
   diglyceride (1-18:1, 2-16:1) + CDP-ethanolamine -> H+ + CMP + phosphatidylethanolamine (1-18:1, 2-16:1)  (endoplasmic reticulum membrane)
   Genes: EPT1 [YHR123W]

72. PE methyltransferase (1-18:1, 2-16:1), ER membrane, EC 2.1.1.17, 2.1.1.71
   S-adenosyl-L-methionine + phosphatidylethanolamine (1-18:1, 2-16:1) -> H+ + S-adenosyl-L-homocysteine + phosphatidyl-N-methylethanolamine (1-18:1, 2-16:1)  (endoplasmic reticulum membrane)
   Genes: OPI3 [A0A3F2Y760_DEKBR]

73. phosphatidyl-N-methylethanolamine methyltransferase (1-18:1, 2-16:1), ER membrane, EC 2.1.1.17, 2.1.1.71
   S-adenosyl-L-methionine + phosphatidyl-N-methylethanolamine (1-18:1, 2-16:1) -> H+ + S-adenosyl-L-homocysteine + phosphatidyl-N,N-dimethylethanolamine (1-18:1, 2-16:1)  (endoplasmic reticulum membrane)
   Genes: OPI3 [A0A3F2Y760_DEKBR]

74. phosphatidyl-N,N-dimethylethanolamine methyltransferase (1-18:1, 2-16:1), ER membrane, EC 2.1.1.17, 2.1.1.71
   S-adenosyl-L-methionine + phosphatidyl-N,N-dimethylethanolamine (1-18:1, 2-16:1) -> H+ + S-adenosyl-L-homocysteine + phosphatidylcholine (1-18:1, 2-16:1)  (endoplasmic reticulum membrane)
   Genes: OPI3 [A0A3F2Y760_DEKBR]

75. PC phospholipase B (1-18:1, 2-16:1), ER membrane, EC 3.1.1.5
   H2O + phosphatidylcholine (1-18:1, 2-16:1) -> H+ + palmitoleate + 1-acylglycerophosphocholine (18:1)  (endoplasmic reticulum membrane)
   Genes: NTE1 [A0A3F2Y451_DEKBR]

76. LPC phospholipase B (18:1), ER membrane, EC 3.1.1.5
   H2O + 1-acylglycerophosphocholine (18:1) -> H+ + oleate + sn-glycero-3-phosphocholine  (endoplasmic reticulum membrane)
   Genes: NTE1 [A0A3F2Y451_DEKBR]

77. cholinephosphotransferase (1-18:1, 2-16:1), ER membrane, EC 2.7.8.1, 2.7.8.2
   diglyceride (1-18:1, 2-16:1) + CDP-choline -> H+ + CMP + phosphatidylcholine (1-18:1, 2-16:1)  (endoplasmic reticulum membrane)
   Genes: EPT1 [YHR123W] or CPT1 [A0A3F2Y2V4_DEKBR]

78. 1-acyl-sn-glycerol-3-phosphate acyltransferase (1-18:1, 2-18:1), ER membrane, EC 2.3.1.23, 2.3.1.51
   oleoyl-CoA + 1-acyl-sn-glycerol 3-phosphate (18:1) -> CoA + phosphatidate (1-18:1, 2-18:1)  (endoplasmic reticulum membrane)
   Genes: SLC1 [A0A3F2Y2U2_DEKBR] or ALE1 [A0A3F2Y3G0_DEKBR]

79. PA phosphatase (1-18:1, 2-18:1), ER membrane, EC 3.1.3.4
   H2O + phosphatidate (1-18:1, 2-18:1) -> phosphate + diglyceride (1-18:1, 2-18:1)  (endoplasmic reticulum membrane)
   Genes: PAH1 [A0A3F2Y8J8_DEKBR]

80. DAG kinase (1-18:1, 2-18:1), ER membrane, EC 2.7.1.174
   diglyceride (1-18:1, 2-18:1) + CTP -> H+ + phosphatidate (1-18:1, 2-18:1) + CDP  (endoplasmic reticulum membrane)
   Genes: DGK1 [A0A3F2Y3Q0_DEKBR]

81. ethanolaminephosphotransferase (1-18:1, 2-18:1), ER membrane, EC 2.7.8.1, 2.7.8.2
   diglyceride (1-18:1, 2-18:1) + CDP-ethanolamine -> H+ + CMP + phosphatidylethanolamine (1-18:1, 2-18:1)  (endoplasmic reticulum membrane)
   Genes: EPT1 [YHR123W]

82. PE methyltransferase (1-18:1, 2-18:1), ER membrane, EC 2.1.1.17, 2.1.1.71
   S-adenosyl-L-methionine + phosphatidylethanolamine (1-18:1, 2-18:1) -> H+ + S-adenosyl-L-homocysteine + phosphatidyl-N-methylethanolamine (1-18:1, 2-18:1)  (endoplasmic reticulum membrane)
   Genes: OPI3 [A0A3F2Y760_DEKBR]

83. phosphatidyl-N-methylethanolamine methyltransferase (1-18:1, 2-18:1), ER membrane, EC 2.1.1.17, 2.1.1.71
   S-adenosyl-L-methionine + phosphatidyl-N-methylethanolamine (1-18:1, 2-18:1) -> H+ + S-adenosyl-L-homocysteine + phosphatidyl-N,N-dimethylethanolamine (1-18:1, 2-18:1)  (endoplasmic reticulum membrane)
   Genes: OPI3 [A0A3F2Y760_DEKBR]

84. phosphatidyl-N,N-dimethylethanolamine methyltransferase (1-18:1, 2-18:1), ER membrane, EC 2.1.1.17, 2.1.1.71
   S-adenosyl-L-methionine + phosphatidyl-N,N-dimethylethanolamine (1-18:1, 2-18:1) -> H+ + S-adenosyl-L-homocysteine + phosphatidylcholine (1-18:1, 2-18:1)  (endoplasmic reticulum membrane)
   Genes: OPI3 [A0A3F2Y760_DEKBR]

85. PC phospholipase B (1-18:1, 2-18:1), ER membrane, EC 3.1.1.5
   H2O + phosphatidylcholine (1-18:1, 2-18:1) -> H+ + oleate + 1-acylglycerophosphocholine (18:1)  (endoplasmic reticulum membrane)
   Genes: NTE1 [A0A3F2Y451_DEKBR]

86. cholinephosphotransferase (1-18:1, 2-18:1), ER membrane, EC 2.7.8.1, 2.7.8.2
   diglyceride (1-18:1, 2-18:1) + CDP-choline -> H+ + CMP + phosphatidylcholine (1-18:1, 2-18:1)  (endoplasmic reticulum membrane)
   Genes: EPT1 [YHR123W] or CPT1 [A0A3F2Y2V4_DEKBR]

87. dihydroxyacetone phosphate acyltransferase (16:0), ER membrane, EC 2.3.1.15, 2.3.1.42
   palmitoyl-CoA + dihydroxyacetone phosphate -> CoA + acylglycerone phosphate (16:0)  (endoplasmic reticulum membrane)
   Genes: SCT1 [A0A3F2XYC1_DEKBR] or GPT2 [YKR067W]

88. acyl dhap reductase (16:0), ER membrane, EC 1.1.1.101
   H+ + NADPH + acylglycerone phosphate (16:0) -> NADP(+) + 1-acyl-sn-glycerol 3-phosphate (16:0)  (endoplasmic reticulum membrane)
   Genes: AYR1 [A0A3F2Y4A0_DEKBR]

89. dihydroxyacetone phosphate acyltransferase (16:1), ER membrane, EC 2.3.1.15, 2.3.1.42
   palmitoleoyl-CoA(4-) + dihydroxyacetone phosphate -> CoA + acylglycerone phosphate (16:1)  (endoplasmic reticulum membrane)
   Genes: SCT1 [A0A3F2XYC1_DEKBR] or GPT2 [YKR067W]

90. acyl dhap reductase (16:1), ER membrane, EC 1.1.1.101
   H+ + NADPH + acylglycerone phosphate (16:1) -> NADP(+) + 1-acyl-sn-glycerol 3-phosphate (16:1)  (endoplasmic reticulum membrane)
   Genes: AYR1 [A0A3F2Y4A0_DEKBR]

91. dihydroxyacetone phosphate acyltransferase (18:0), ER membrane, EC 2.3.1.15, 2.3.1.42
   stearoyl-CoA + dihydroxyacetone phosphate -> CoA + acylglycerone phosphate (18:0)  (endoplasmic reticulum membrane)
   Genes: GPT2 [YKR067W]

92. acyl dhap reductase (18:0), ER membrane, EC 1.1.1.101
   H+ + NADPH + acylglycerone phosphate (18:0) -> NADP(+) + 1-acyl-sn-glycerol 3-phosphate (18:0)  (endoplasmic reticulum membrane)
   Genes: AYR1 [A0A3F2Y4A0_DEKBR]

93. dihydroxyacetone phosphate acyltransferase (18:1), ER membrane, EC 2.3.1.15, 2.3.1.42
   oleoyl-CoA + dihydroxyacetone phosphate -> CoA + acylglycerone phosphate (18:1)  (endoplasmic reticulum membrane)
   Genes: GPT2 [YKR067W]

94. acyl dhap reductase (18:1), ER membrane, EC 1.1.1.101
   H+ + NADPH + acylglycerone phosphate (18:1) -> NADP(+) + 1-acyl-sn-glycerol 3-phosphate (18:1)  (endoplasmic reticulum membrane)
   Genes: AYR1 [A0A3F2Y4A0_DEKBR]

95. glycerol-3-phosphate acyltransferase (16:0), lipid particle, EC 2.3.1.15, 2.3.1.42
   glycerol 3-phosphate + palmitoyl-CoA -> CoA + 1-acyl-sn-glycerol 3-phosphate (16:0)  (lipid particle)
   Genes: GPT2 [YKR067W]

96. 1-acyl-sn-glycerol-3-phosphate acyltransferase (1-16:0, 2-18:1), lipid particle, EC 2.3.1.51, 3.1.1.3
   oleoyl-CoA + 1-acyl-sn-glycerol 3-phosphate (16:0) -> CoA + phosphatidate (1-16:0, 2-18:1)  (lipid particle)
   Genes: SLC1 [A0A3F2Y2U2_DEKBR] or TGL4 [YKR089C]

97. glycerol-3-phosphate acyltransferase (16:1), lipid particle, EC 2.3.1.15, 2.3.1.42
   glycerol 3-phosphate + palmitoleoyl-CoA(4-) -> CoA + 1-acyl-sn-glycerol 3-phosphate (16:1)  (lipid particle)
   Genes: GPT2 [YKR067W]

98. 1-acyl-sn-glycerol-3-phosphate acyltransferase (1-16:1, 2-18:1), lipid particle, EC 2.3.1.51, 3.1.1.3
   oleoyl-CoA + 1-acyl-sn-glycerol 3-phosphate (16:1) -> CoA + phosphatidate (1-16:1, 2-18:1)  (lipid particle)
   Genes: SLC1 [A0A3F2Y2U2_DEKBR] or TGL4 [YKR089C]

99. glycerol-3-phosphate acyltransferase (18:0), lipid particle, EC 2.3.1.15, 2.3.1.42
   glycerol 3-phosphate + stearoyl-CoA -> CoA + 1-acyl-sn-glycerol 3-phosphate (18:0)  (lipid particle)
   Genes: GPT2 [YKR067W]

100. 1-acyl-sn-glycerol-3-phosphate acyltransferase (1-18:0, 2-18:1), lipid particle, EC 2.3.1.51, 3.1.1.3
   oleoyl-CoA + 1-acyl-sn-glycerol 3-phosphate (18:0) -> CoA + phosphatidate (1-18:0, 2-18:1)  (lipid particle)
   Genes: SLC1 [A0A3F2Y2U2_DEKBR] or TGL4 [YKR089C]

101. glycerol-3-phosphate acyltransferase (18:1), lipid particle, EC 2.3.1.15, 2.3.1.42
   glycerol 3-phosphate + oleoyl-CoA -> CoA + 1-acyl-sn-glycerol 3-phosphate (18:1)  (lipid particle)
   Genes: GPT2 [YKR067W]

102. 1-acyl-sn-glycerol-3-phosphate acyltransferase (1-18:1, 2-18:1), lipid particle, EC 2.3.1.51, 3.1.1.3
   oleoyl-CoA + 1-acyl-sn-glycerol 3-phosphate (18:1) -> CoA + phosphatidate (1-18:1, 2-18:1)  (lipid particle)
   Genes: SLC1 [A0A3F2Y2U2_DEKBR] or TGL4 [YKR089C]

103. dihydroxyacetone phosphate acyltransferase (16:0), lipid particle, EC 2.3.1.15, 2.3.1.42
   dihydroxyacetone phosphate + palmitoyl-CoA -> CoA + acylglycerone phosphate (16:0)  (lipid particle)
   Genes: GPT2 [YKR067W]

104. acyl dhap reductase (16:0), lipid particle, EC 1.1.1.101
   H+ + acylglycerone phosphate (16:0) + NADPH -> 1-acyl-sn-glycerol 3-phosphate (16:0) + NADP(+)  (lipid particle)
   Genes: AYR1 [A0A3F2Y4A0_DEKBR]

105. dihydroxyacetone phosphate acyltransferase (16:1), lipid particle, EC 2.3.1.15, 2.3.1.42
   dihydroxyacetone phosphate + palmitoleoyl-CoA(4-) -> CoA + acylglycerone phosphate (16:1)  (lipid particle)
   Genes: GPT2 [YKR067W]

106. acyl dhap reductase (16:1), lipid particle, EC 1.1.1.101
   H+ + acylglycerone phosphate (16:1) + NADPH -> 1-acyl-sn-glycerol 3-phosphate (16:1) + NADP(+)  (lipid particle)
   Genes: AYR1 [A0A3F2Y4A0_DEKBR]

107. dihydroxyacetone phosphate acyltransferase (18:0), lipid particle, EC 2.3.1.15, 2.3.1.42
   dihydroxyacetone phosphate + stearoyl-CoA -> CoA + acylglycerone phosphate (18:0)  (lipid particle)
   Genes: GPT2 [YKR067W]

108. acyl dhap reductase (18:0), lipid particle, EC 1.1.1.101
   H+ + acylglycerone phosphate (18:0) + NADPH -> 1-acyl-sn-glycerol 3-phosphate (18:0) + NADP(+)  (lipid particle)
   Genes: AYR1 [A0A3F2Y4A0_DEKBR]

109. dihydroxyacetone phosphate acyltransferase (18:1), lipid particle, EC 2.3.1.15, 2.3.1.42
   dihydroxyacetone phosphate + oleoyl-CoA -> CoA + acylglycerone phosphate (18:1)  (lipid particle)
   Genes: GPT2 [YKR067W]

110. acyl dhap reductase (18:1), lipid particle, EC 1.1.1.101
   H+ + acylglycerone phosphate (18:1) + NADPH -> 1-acyl-sn-glycerol 3-phosphate (18:1) + NADP(+)  (lipid particle)
   Genes: AYR1 [A0A3F2Y4A0_DEKBR]

111. PS synthase (1-16:0, 2-16:1), ER membrane, EC 2.7.8.8
   CDP-diacylglycerol (1-16:0, 2-16:1) + L-serine -> H+ + CMP + phosphatidyl-L-serine (1-16:0, 2-16:1)  (endoplasmic reticulum membrane)
   Genes: CHO1 [A0A3F2Y3X3_DEKBR]

112. PS synthase (1-16:1, 2-16:1), ER membrane, EC 2.7.8.8
   CDP-diacylglycerol (1-16:1, 2-16:1) + L-serine -> H+ + CMP + phosphatidyl-L-serine (1-16:1, 2-16:1)  (endoplasmic reticulum membrane)
   Genes: CHO1 [A0A3F2Y3X3_DEKBR]

113. PS synthase (1-18:0, 2-16:1), ER membrane, EC 2.7.8.8
   CDP-diacylglycerol (1-18:0, 2-16:1) + L-serine -> H+ + CMP + phosphatidyl-L-serine (1-18:0, 2-16:1)  (endoplasmic reticulum membrane)
   Genes: CHO1 [A0A3F2Y3X3_DEKBR]

114. PS synthase (1-18:1, 2-16:1), ER membrane, EC 2.7.8.8
   CDP-diacylglycerol (1-18:1, 2-16:1) + L-serine -> H+ + CMP + phosphatidyl-L-serine (1-18:1, 2-16:1)  (endoplasmic reticulum membrane)
   Genes: CHO1 [A0A3F2Y3X3_DEKBR]

115. PS synthase (1-16:0, 2-18:1), ER membrane, EC 2.7.8.8
   CDP-diacylglycerol (1-16:0, 2-18:1) + L-serine -> H+ + CMP + phosphatidyl-L-serine (1-16:0, 2-18:1)  (endoplasmic reticulum membrane)
   Genes: CHO1 [A0A3F2Y3X3_DEKBR]

116. PS synthase (1-16:1, 2-18:1), ER membrane, EC 2.7.8.8
   CDP-diacylglycerol (1-16:1, 2-18:1) + L-serine -> H+ + CMP + phosphatidyl-L-serine (1-16:1, 2-18:1)  (endoplasmic reticulum membrane)
   Genes: CHO1 [A0A3F2Y3X3_DEKBR]

117. PS synthase (1-18:0, 2-18:1), ER membrane, EC 2.7.8.8
   CDP-diacylglycerol (1-18:0, 2-18:1) + L-serine -> H+ + CMP + phosphatidyl-L-serine (1-18:0, 2-18:1)  (endoplasmic reticulum membrane)
   Genes: CHO1 [A0A3F2Y3X3_DEKBR]

118. PS synthase (1-18:1, 2-18:1), ER membrane, EC 2.7.8.8
   CDP-diacylglycerol (1-18:1, 2-18:1) + L-serine -> H+ + CMP + phosphatidyl-L-serine (1-18:1, 2-18:1)  (endoplasmic reticulum membrane)
   Genes: CHO1 [A0A3F2Y3X3_DEKBR]

119. PI synthase (1-16:0, 2-16:1), ER membrane, EC 2.7.8.11
   CDP-diacylglycerol (1-16:0, 2-16:1) + myo-inositol -> H+ + CMP + 1-phosphatidyl-1D-myo-inositol (1-16:0, 2-16:1)  (endoplasmic reticulum membrane)
   Genes: PIS1 [A0A3F2Y5D6_DEKBR]

120. PI synthase (1-16:1, 2-16:1), ER membrane, EC 2.7.8.11
   CDP-diacylglycerol (1-16:1, 2-16:1) + myo-inositol -> H+ + CMP + 1-phosphatidyl-1D-myo-inositol (1-16:1, 2-16:1)  (endoplasmic reticulum membrane)
   Genes: PIS1 [A0A3F2Y5D6_DEKBR]

121. PI synthase (1-18:0, 2-16:1), ER membrane, EC 2.7.8.11
   CDP-diacylglycerol (1-18:0, 2-16:1) + myo-inositol -> H+ + CMP + 1-phosphatidyl-1D-myo-inositol (1-18:0, 2-16:1)  (endoplasmic reticulum membrane)
   Genes: PIS1 [A0A3F2Y5D6_DEKBR]

122. PI synthase (1-18:1, 2-16:1), ER membrane, EC 2.7.8.11
   CDP-diacylglycerol (1-18:1, 2-16:1) + myo-inositol -> H+ + CMP + 1-phosphatidyl-1D-myo-inositol (1-18:1, 2-16:1)  (endoplasmic reticulum membrane)
   Genes: PIS1 [A0A3F2Y5D6_DEKBR]

123. PI synthase (1-16:0, 2-18:1), ER membrane, EC 2.7.8.11
   CDP-diacylglycerol (1-16:0, 2-18:1) + myo-inositol -> H+ + CMP + 1-phosphatidyl-1D-myo-inositol (1-16:0, 2-18:1)  (endoplasmic reticulum membrane)
   Genes: PIS1 [A0A3F2Y5D6_DEKBR]

124. PI synthase (1-16:1, 2-18:1), ER membrane, EC 2.7.8.11
   CDP-diacylglycerol (1-16:1, 2-18:1) + myo-inositol -> H+ + CMP + 1-phosphatidyl-1D-myo-inositol (1-16:1, 2-18:1)  (endoplasmic reticulum membrane)
   Genes: PIS1 [A0A3F2Y5D6_DEKBR]